GDP-alpha-D-mannose biosynthesis in Pseudoxanthomonas dokdonensis

Class: Nucleotide-sugar biosynthesis. Proteins placed by automatic annotation (unreviewed entries).

Sub-pathway: GDP-alpha-D-mannose from alpha-D-mannose 1-phosphate (GTP route)
Step 1 of 1: mannose-1-phosphate guanylyltransferase (EC 2.7.7.13). Genes: cpsB (ABB29_09105, A0A0R0CT36)
  alpha-D-mannose 1-phosphate + GTP + H(+) = GDP-alpha-D-mannose + diphosphate [RHEA:15229]
